Organism: Aquitalea magnusonii. Proteins placed by automatic annotation (unreviewed entries).

Member: glycine hydroxymethyltransferase (EC 2.1.2.1). Genes: glyA (DLM_0460, A0A0F3KPC2), glyA (DFR38_112108, A0A318JCH1)
  (6R)-5,10-methylene-5,6,7,8-tetrahydrofolate + glycine + H2O = (6S)-5,6,7,8-tetrahydrofolate + L-serine [RHEA:15481]
Member: methylenetetrahydrofolate reductase (NADH) (EC 1.5.1.54); methylenetetrahydrofolate reductase [NAD(P)H] (EC 1.5.1.20). Genes: DFR38_104120 (A0A318JJR7), DLM_3360 (A0A3G9GGG2)
  (6S)-5-methyl-5,6,7,8-tetrahydrofolate + NAD(+) = (6R)-5,10-methylene-5,6,7,8-tetrahydrofolate + NADH + H(+) [RHEA:19821]
Member: methenyltetrahydrofolate cyclohydrolase (EC 3.5.4.9); methylenetetrahydrofolate dehydrogenase (NADP(+)) (EC 1.5.1.5). Genes: folD (DFR38_10698, A0A318JLW4), folD (DLM_2612, A0A3G9GEE2)
  (6R)-5,10-methenyltetrahydrofolate + H2O = (6R)-10-formyltetrahydrofolate + H(+) [RHEA:23700]
  (6R)-5,10-methylene-5,6,7,8-tetrahydrofolate + NADP(+) = (6R)-5,10-methenyltetrahydrofolate + NADPH [RHEA:22812]

Pathway: tetrahydrofolate interconversion (one-carbon metabolism) in Aquitalea magnusonii.
